A KEGG organism pathway
Organism: Pigmentiphaga aceris (Prokaryotes > Bacteria > Betaproteobacteria > Pigmentiphaga)
Derived from the reference map by orthology, which does not show that the pathway is active here.

## Reactions
* L-Aspartate => 4-Phospho-L-aspartate. ATP + L-Aspartate <=> ADP + 4-Phospho-L-aspartate (R00480, EC 2.7.2.4). Catalysed by aspartate kinase: FXN63_07095.
* Sulfate => Adenylyl sulfate. ATP + Sulfate <=> Diphosphate + Adenylyl sulfate (R00529, EC 2.7.7.4). Catalysed by sulfate adenylyltransferase subunit 1: FXN63_06205; sulfate adenylyltransferase subunit 2: cysD (FXN63_06200).
* Pyruvate + L-Aspartate 4-semialdehyde => (2S,4S)-4-Hydroxy-2,3,4,5-tetrahydrodipicolinate. L-Aspartate 4-semialdehyde + Pyruvate <=> (2S,4S)-4-Hydroxy-2,3,4,5-tetrahydrodipicolinate + H2O (R10147, EC 4.3.3.7). Catalysed by 4-hydroxy-tetrahydrodipicolinate synthase: dapA (FXN63_01945), dapA (FXN63_10420), dapA (FXN63_17880), FXN63_06850, FXN63_12900, dapA (FXN63_24835).
* (2S,4S)-4-Hydroxy-2,3,4,5-tetrahydrodipicolinate => 2,3,4,5-Tetrahydrodipicolinate. 2,3,4,5-Tetrahydrodipicolinate + NAD+ + H2O <=> (2S,4S)-4-Hydroxy-2,3,4,5-tetrahydrodipicolinate + NADH + H+ (R04198, EC 1.17.1.8). Catalysed by 4-hydroxy-tetrahydrodipicolinate reductase: dapB (FXN63_16180).
* (2S,4S)-4-Hydroxy-2,3,4,5-tetrahydrodipicolinate => 2,3,4,5-Tetrahydrodipicolinate. 2,3,4,5-Tetrahydrodipicolinate + NADP+ + H2O <=> (2S,4S)-4-Hydroxy-2,3,4,5-tetrahydrodipicolinate + NADPH + H+ (R04199, EC 1.17.1.8). Catalysed by 4-hydroxy-tetrahydrodipicolinate reductase: dapB.
* (S)-4-Hydroxymandelate => 4-Hydroxyphenylglyoxylate. (S)-4-Hydroxymandelate + Oxygen <=> 4-Hydroxyphenylglyoxylate + Hydrogen peroxide (R06633, EC 1.1.3.46). Catalysed by 4-hydroxymandelate oxidase: FXN63_21860.

## Other genes on the map
* asd (FXN63_14875): aspartate-semialdehyde dehydrogenase [K00133; EC 1.2.1.11]

This pathway is Monobactam biosynthesis - Pigmentiphaga aceris.
KEGG pathway pacr00261
Class: Metabolism > Biosynthesis of other secondary metabolites
